Solute transport > carrier-mediated transport > VIT family > metal cation transporter (VIT)
Lupinus albus, MapMan bin assignment (PLAZA 5.0)

Identifier: 24.2.12.1
Parent bin: Solute transport > carrier-mediated transport > VIT family

Genes assigned to this bin (1):
- Lalb_Chr05g0222091
